Lipoprotein biosynthesis (signal peptide cleavage) in Cutibacterium avidum ATCC 25577

Class: Protein modification. Proteins placed by automatic annotation (unreviewed entries).

Other members. Genes: lspA (HMPREF9153_2145, G4D0C3)
